Organism: Spongiactinospora rosea. Proteins placed by automatic annotation (unreviewed entries).

Sub-pathway: L-homoserine from L-aspartate
Step 1 of 3: aspartate kinase (EC 2.7.2.4). Genes: DP939_33945 (A0A366LQ80)
  L-aspartate + ATP = 4-phospho-L-aspartate + ADP [RHEA:23776]
Step 2 of 3: aspartate-semialdehyde dehydrogenase (EC 1.2.1.11). Genes: asd (DP939_33940, A0A366LR62)
  L-aspartate 4-semialdehyde + phosphate + NADP(+) = 4-phospho-L-aspartate + NADPH + H(+) [RHEA:24284]
Step 3 of 3: homoserine dehydrogenase (EC 1.1.1.3). Genes: DP939_38260 (A0A366LM69)
  L-homoserine + NAD(+) = L-aspartate 4-semialdehyde + NADH + H(+) [RHEA:15757]
  L-homoserine + NADP(+) = L-aspartate 4-semialdehyde + NADPH + H(+) [RHEA:15761]

Sub-pathway: L-methionine from L-homocysteine (MetE route)
Step 1 of 1: 5-methyltetrahydropteroyltriglutamate--homocysteine S-methyltransferase (EC 2.1.1.14). Genes: metE (DP939_28075, A0A366LU76)
  5-methyltetrahydropteroyltri-L-glutamate + L-homocysteine = tetrahydropteroyltri-L-glutamate + L-methionine [RHEA:21196]

Sub-pathway: L-methionine from L-homocysteine (MetH route)
Step 1 of 1: methionine synthase (EC 2.1.1.13). Genes: metH (DP939_17340, A0A366M0J3)
  (6S)-5-methyl-5,6,7,8-tetrahydrofolate + L-homocysteine = (6S)-5,6,7,8-tetrahydrofolate + L-methionine [RHEA:11172]

Not placed at a step:
Other members. Genes: DP939_21695 (A0A366LXA5)

Pathway: L-methionine biosynthesis via de novo pathway (amino-acid biosynthesis) in Spongiactinospora rosea.
